# Cell cycle organisation > DNA replication > elongation > DNA-tracking platform > PCNA sliding clamp loader complex > component RFC4

Organism: Arabidopsis thaliana
Source: MapMan bin assignment (PLAZA 5.0)

Genes assigned to this bin (1):
- EMB1968 (ATPase family associated with various cellular activities (AAA))

Identifier: 13.2.3.4.2.4
Parent bin: Cell cycle organisation > DNA replication > elongation > DNA-tracking platform > PCNA sliding clamp loader complex
